Aromatic Compounds Degradation, Toluene Pathway in Gordonia rhizosphera NBRC 16068
Subsystem of EMBL GEMs Gordonia rhizosphera NBRC 16068, a genome-scale metabolic model of Gordonia rhizosphera NBRC 16068. It holds 18 reactions and 10 genes.
The model file names no subsystems; reactions are grouped by the subsystem or pathway that their identifiers have in BiGG, VMH, KEGG or MetaCyc, so a group may be only a fragment of its pathway.

1. Catechol 2 3 dioxygenase (CAT23DOX), EC 1.13.11.2
   O2 + Catechol -> 2-Hydroxymuconate semialdehyde  (cytosol)
   Genes: WP_006333719.1

2. 2 Hydroxymuconate semialdehyde (HMSD), EC 1.2.1.85
   H2O + Nicotinamide adenine dinucleotide + 2-Hydroxymuconate semialdehyde -> 3 H+ + Nicotinamide adenine dinucleotide - reduced + 2-Hydroxymuconate  (cytosol)
   Genes: WP_040531751.1

3. 4 oxalocrotonate tautomerase (4OT), EC 5.3.2.6
   2-Hydroxymuconate <-> 4-oxalocrotonate  (cytosol)
   Genes: WP_006333734.1

4. 4 oxalocrotonate decarboxylase (4OD)
   H+ + 4-oxalocrotonate -> CO2 + 2-Oxopent-4-enoate  (cytosol)
   Genes: WP_051998838.1

5. 2 hydroxymuconic semi aldehyde (HMSH), EC 3.7.1.9
   H2O + 2-Hydroxymuconate semialdehyde -> Formate + 2 H+ + 2-Oxopent-4-enoate  (cytosol)
   Genes: WP_006338580.1

6. Toluene monooxygenase  pWW0 (PXMO), EC 1.14.13.-
   H+ + Nicotinamide adenine dinucleotide - reduced + O2 + P-methyltoluene -> H2O + Nicotinamide adenine dinucleotide + 4-methylbenzyl alcohol  (cytosol)

7. Benzyl alcohol dehydrogenase (4MBZALDH), EC 1.1.1.90
   Nicotinamide adenine dinucleotide + 4-methylbenzyl alcohol -> H+ + Nicotinamide adenine dinucleotide - reduced + P-methylbenzaldehyde  (cytosol)
   Genes: WP_006333940.1

8. Benzaldehyde dehydrogenase (4MBZDH), EC 1.2.1.28, 1.2.1.3, 1.2.1.7
   H2O + Nicotinamide adenine dinucleotide + P-methylbenzaldehyde -> 2 H+ + Nicotinamide adenine dinucleotide - reduced + P-toluate  (cytosol)

9. Benzoate 1 2 dioxygenase (PTOLDOX), EC 1.14.12.-
   H+ + Nicotinamide adenine dinucleotide - reduced + O2 + P-toluate -> Nicotinamide adenine dinucleotide + Cis-1,2-Dihydroxy-4-methylcyclohexa-3,5-diene-1-carboxylate  (cytosol)
   Genes: WP_006331556.1 and WP_006331557.1

10. 1 2 dihydrodihydroxybenzoate dehydrogenase (DH4MCHCDH), EC 1.3.1.67
   Nicotinamide adenine dinucleotide + Cis-1,2-Dihydroxy-4-methylcyclohexa-3,5-diene-1-carboxylate -> CO2 + Nicotinamide adenine dinucleotide - reduced + 4-Methylcatechol  (cytosol)

11. Catechol 2 3 dioxygenase (4MCAT23DOX), EC 1.13.11.2
   O2 + 4-Methylcatechol -> H+ + 2-Hydroxy-5-methyl-cis,cis-muconic semialdehyde  (cytosol)
   Genes: WP_006333719.1

12. 2 Hydroxymuconate semialdehyde (HMSD2), EC 1.2.1.85
   H2O + Nicotinamide adenine dinucleotide + 2-Hydroxy-5-methyl-cis,cis-muconic semialdehyde -> 2 H+ + Nicotinamide adenine dinucleotide - reduced + 2-Hydroxy-5-methyl-cis,cis-muconate  (cytosol)
   Genes: WP_040531751.1

13. 4 oxalocrotonate tautomerase  pXylene (4OT2), EC 5.3.2.6
   2-Hydroxy-5-methyl-cis,cis-muconate <-> 2-oxo-5-methyl-cis-muconate  (cytosol)
   Genes: WP_006333734.1

14. 4 oxalocrotonate decarboxylase p xylene (4OD2), EC 4.1.1.77
   H+ + 2-oxo-5-methyl-cis-muconate -> CO2 + 2-Hydroxy-cis-hex-2,4-dienoate  (cytosol)
   Genes: WP_051998838.1

15. 2 oxopent 4 enoate hydratase p xylene (OP4ENH2), EC 4.2.1.132
   H2O + 2-Hydroxy-cis-hex-2,4-dienoate -> 4-Hydroxy-2-oxohexanoic acid  (cytosol)
   Genes: WP_006333736.1

16. 4-hydroxy-2-oxopentanoate aldolase(p-xylene) (HOPNTAL2), EC 4.1.3.43
   4-Hydroxy-2-oxohexanoic acid -> Propanal + Pyruvate  (cytosol)
   Genes: WP_006333721.1

17. 2 hydroxymuconic semi aldehyde  p xylene (HMSH2), EC 3.7.1.9
   H2O + 2-Hydroxy-5-methyl-cis,cis-muconic semialdehyde -> Formate + H+ + 2-Hydroxy-cis-hex-2,4-dienoate  (cytosol)
   Genes: WP_006338580.1

18. Toluene monooxygenase  pWW0 (XMO), EC 1.14.13, 1.14.13.
   H+ + Nicotinamide adenine dinucleotide - reduced + O2 + Toluene -> H2O + Nicotinamide adenine dinucleotide + Benzyl alcohol  (cytosol)